Malonyl-CoA biosynthesis in Chloroceryle aenea

Class: Lipid metabolism. Proteins placed by automatic annotation (unreviewed entries).

Other members. Genes: Acac (CHLAEN_R00505, A0A7K9UBB6)
